L-homocysteine biosynthesis in Flavobacterium sediminis

Class: Amino-acid biosynthesis. Proteins placed by automatic annotation (unreviewed entries).

Sub-pathway: L-homocysteine from S-adenosyl-L-homocysteine
Step 1 of 1: adenosylhomocysteinase (EC 3.13.2.1). Genes: ahcY (DI487_08685, A0A2U8QUP3)
  S-adenosyl-L-homocysteine + H2O = L-homocysteine + adenosine [RHEA:21708]
